MapMan bin: Protein modification > phosphorylation > protein serine/threonine phosphatase superfamily > PPP Fe-Zn-dependent phosphatase families > PP5-class phosphatase
Species: Calamus simplicifolius
Database: MapMan bin assignment (PLAZA 5.0)
Identifier: 18.4.25.1.4
Parent bin: Protein modification > phosphorylation > protein serine/threonine phosphatase superfamily > PPP Fe-Zn-dependent phosphatase families

Genes assigned to this bin (1):
- CALSI_Maker00049592
